Glycine biosynthesis in Rhodanobacter lindaniclasticus

Class: Amino-acid biosynthesis. Proteins placed by automatic annotation (unreviewed entries).

Sub-pathway: glycine from L-serine
Step 1 of 1: glycine hydroxymethyltransferase (EC 2.1.2.1). Genes: glyA (B1991_06355, A0A4V3USW0)
  (6R)-5,10-methylene-5,6,7,8-tetrahydrofolate + glycine + H2O = (6S)-5,6,7,8-tetrahydrofolate + L-serine [RHEA:15481]
